A KEGG organism pathway
Organism: Chelatococcus daeguensis (Prokaryotes > Bacteria > Alphaproteobacteria > Chelatococcus)
Projected from a reference pathway through KEGG orthologs, so not all of it need apply to this organism.

Reaction sequence 1:
1. GTP => (8S)-3',8-Cyclo-7,8-dihydroguanosine 5'-triphosphate. GTP + S-Adenosyl-L-methionine + Reduced acceptor <=> (8S)-3',8-Cyclo-7,8-dihydroguanosine 5'-triphosphate + 5'-Deoxyadenosine + L-Methionine + Acceptor (R09394, EC 4.1.99.22). Catalysed by GTP 3',8-cyclase: BOQ54_06965.
2. (8S)-3',8-Cyclo-7,8-dihydroguanosine 5'-triphosphate => Precursor Z. (8S)-3',8-Cyclo-7,8-dihydroguanosine 5'-triphosphate + H2O <=> Precursor Z + Diphosphate (R11372, EC 4.6.1.17). Catalysed by cyclic pyranopterin monophosphate synthase: BOQ54_09295.
3. Precursor Z => Molybdopterin. Precursor Z + 2 Thiocarboxy-[sulfur-carrier protein] <=> Molybdopterin + 2 Sulfur-carrier protein (R09395, EC 2.8.1.12). Catalysed by molybdopterin synthase catalytic subunit: BOQ54_13705.
4. Molybdopterin => Adenylated molybdopterin. ATP + Molybdopterin <=> Diphosphate + Adenylated molybdopterin (R09726, EC 2.7.7.75). Catalysed by molybdopterin adenylyltransferase: BOQ54_05845.
5. Adenylated molybdopterin => Molybdoenzyme molybdenum cofactor. Adenylated molybdopterin + Molybdate <=> Molybdoenzyme molybdenum cofactor + AMP + H2O (R09735, EC 2.10.1.1). Catalysed by molybdopterin molybdotransferase: BOQ54_09290, BOQ54_07350.

Reaction sequence 2 (genes listed for only part of it):
1. GTP => Formamidopyrimidine nucleoside triphosphate. GTP + H2O <=> Formamidopyrimidine nucleoside triphosphate (R00428, EC 3.5.4.16). Catalysed by GTP cyclohydrolase IA: BOQ54_11645.
2. Formamidopyrimidine nucleoside triphosphate => 2,5-Diaminopyrimidine nucleoside triphosphate. Formamidopyrimidine nucleoside triphosphate + H2O <=> 2,5-Diaminopyrimidine nucleoside triphosphate + Formate (R05046, EC 3.5.4.16). Catalysed by GTP cyclohydrolase IA: BOQ54_11645.
3. 2,5-Diaminopyrimidine nucleoside triphosphate <=> 2,5-Diamino-6-(5'-triphosphoryl-3',4'-trihydroxy-2'-oxopentyl)-amino-4-oxopyrimidine (R05048, EC 3.5.4.16). Catalysed by GTP cyclohydrolase IA: BOQ54_11645.
4. 2,5-Diamino-6-(5'-triphosphoryl-3',4'-trihydroxy-2'-oxopentyl)-amino-4-oxopyrimidine => 7,8-Dihydroneopterin 3'-triphosphate. 7,8-Dihydroneopterin 3'-triphosphate + H2O <=> 2,5-Diamino-6-(5'-triphosphoryl-3',4'-trihydroxy-2'-oxopentyl)-amino-4-oxopyrimidine (R04639, EC 3.5.4.16). Catalysed by GTP cyclohydrolase IA: BOQ54_11645.
5. 7,8-Dihydroneopterin 3'-triphosphate => Dihydroneopterin phosphate. Reaction R04638. No gene is listed for this step.
6. Dihydroneopterin phosphate => 7,8-Dihydroneopterin. Reaction R04621. No gene is listed for this step.
7. 7,8-Dihydroneopterin => 6-(Hydroxymethyl)-7,8-dihydropterin. 7,8-Dihydroneopterin <=> Glycolaldehyde + 6-(Hydroxymethyl)-7,8-dihydropterin (R03504, EC 4.1.2.25). Catalysed by 7,8-dihydroneopterin aldolase/epimerase/oxygenase: BOQ54_08620.
8. 6-(Hydroxymethyl)-7,8-dihydropterin => 6-Hydroxymethyl-7,8-dihydropterin diphosphate. ATP + 6-(Hydroxymethyl)-7,8-dihydropterin <=> AMP + 6-Hydroxymethyl-7,8-dihydropterin diphosphate (R03503, EC 2.7.6.3). Catalysed by 2-amino-4-hydroxy-6-hydroxymethyldihydropteridine diphosphokinase: BOQ54_08615.
9. From the product of step 7: 6-(Hydroxymethyl)-7,8-dihydropterin => Dihydropteroate. 6-(Hydroxymethyl)-7,8-dihydropterin + 4-Aminobenzoate <=> Dihydropteroate + H2O (R03066, EC 2.5.1.15). Catalysed by dihydropteroate synthase: BOQ54_08625.
10. From the product of step 8: 6-Hydroxymethyl-7,8-dihydropterin diphosphate => Dihydropteroate. 6-Hydroxymethyl-7,8-dihydropterin diphosphate + 4-Aminobenzoate <=> Diphosphate + Dihydropteroate (R03067, EC 2.5.1.15). Catalysed by dihydropteroate synthase: BOQ54_08625.
11. Dihydropteroate => Dihydrofolate. ATP + Dihydropteroate + L-Glutamate <=> ADP + Orthophosphate + Dihydrofolate (R02237, EC 6.3.2.12, 6.3.2.17). Catalysed by dihydrofolate synthase / folylpolyglutamate synthase: BOQ54_01010.
12. Dihydrofolate <=> Tetrahydrofolate. Tetrahydrofolate + NAD+ <=> Dihydrofolate + NADH + H+ (R00936, EC 1.5.1.3). Catalysed by dihydrofolate reductase: BOQ54_12505. Alternatively: Tetrahydrofolate + NADP+ <=> Dihydrofolate + NADPH + H+ (R00939, EC 1.5.1.3). Catalysed by dihydrofolate reductase: BOQ54_12505.

Reaction sequence 3 (genes listed for only part of it):
1. GTP => Formamidopyrimidine nucleoside triphosphate. Reaction R00428 (BOQ54_11645), as in step 1 of reaction sequence 2.
2. Formamidopyrimidine nucleoside triphosphate => 2,5-Diaminopyrimidine nucleoside triphosphate. Reaction R05046 (BOQ54_11645), as in step 2 of reaction sequence 2.
3. 2,5-Diaminopyrimidine nucleoside triphosphate => 2,5-Diamino-6-(5'-triphosphoryl-3',4'-trihydroxy-2'-oxopentyl)-amino-4-oxopyrimidine. Reaction R05048 (BOQ54_11645), as in step 3 of reaction sequence 2.
4. 2,5-Diamino-6-(5'-triphosphoryl-3',4'-trihydroxy-2'-oxopentyl)-amino-4-oxopyrimidine => 7,8-Dihydroneopterin 3'-triphosphate. Reaction R04639 (BOQ54_11645), as in step 4 of reaction sequence 2.
5. 7,8-Dihydroneopterin 3'-triphosphate => 6-Carboxy-5,6,7,8-tetrahydropterin. Reaction R09959. No gene is listed for this step.
6. 6-Carboxy-5,6,7,8-tetrahydropterin => 7-Carboxy-7-carbaguanine. Reaction R10002. No gene is listed for this step.
7. 7-Carboxy-7-carbaguanine => 7-Cyano-7-carbaguanine. 2 ATP + Ammonia + 7-Carboxy-7-carbaguanine <=> 2 AMP + 2 Diphosphate + 7-Cyano-7-carbaguanine (R09978, EC 6.3.4.20). Catalysed by 7-cyano-7-deazaguanine synthase: BOQ54_13730.
8. 7-Cyano-7-carbaguanine => 7-Aminomethyl-7-carbaguanine. 7-Aminomethyl-7-carbaguanine + 2 NADP+ <=> 7-Cyano-7-carbaguanine + 2 NADPH + 2 H+ (R07605, EC 1.7.1.13). Catalysed by 7-cyano-7-deazaguanine reductase: BOQ54_09370.

Further reactions:
- GTP => 2,5-Diamino-6-(5-phospho-D-ribosylamino)pyrimidin-4(3H)-one. GTP + 4 H2O <=> Formate + 2,5-Diamino-6-(5-phospho-D-ribosylamino)pyrimidin-4(3H)-one + 2 Orthophosphate (R00425, EC 3.5.4.25). Catalysed by GTP cyclohydrolase II: BOQ54_13400; 3,4-dihydroxy 2-butanone 4-phosphate synthase / GTP cyclohydrolase II: BOQ54_06190.
- 7,8-Dihydroneopterin => 7,8-Dihydroxanthopterin. 7,8-Dihydroneopterin + Oxygen <=> 7,8-Dihydroxanthopterin + Formate + Glycolaldehyde (R11037, EC 1.13.11.81). Catalysed by 7,8-dihydroneopterin aldolase/epimerase/oxygenase: BOQ54_08620.
- 7,8-Dihydroneopterin <=> 7,8-Dihydromonapterin (R11073, EC 5.1.99.8). Catalysed by 7,8-dihydroneopterin aldolase/epimerase/oxygenase: BOQ54_08620.
- Dihydrofolate <=> Folate. Dihydrofolate + NAD+ <=> Folate + NADH + H+ (R02235, EC 1.5.1.3). Catalysed by dihydrofolate reductase: BOQ54_12505.
- Folate => Tetrahydrofolate. Tetrahydrofolate + 2 NAD+ <=> Folate + 2 NADH + 2 H+ (R00937, EC 1.5.1.3). Catalysed by dihydrofolate reductase: BOQ54_12505.
- Tetrahydrofolate <=> THF-L-glutamate. ATP + Tetrahydrofolate + L-Glutamate <=> ADP + Orthophosphate + THF-L-glutamate (R00942, EC 6.3.2.17). Catalysed by dihydrofolate synthase / folylpolyglutamate synthase: BOQ54_01010.
- Folate => Tetrahydrofolate. Tetrahydrofolate + 2 NADP+ <=> Folate + 2 NADPH + 2 H+ (R00940, EC 1.5.1.3). Catalysed by dihydrofolate reductase: BOQ54_12505.
- Dihydrofolate <=> Folate. Dihydrofolate + NADP+ <=> Folate + NADPH + H+ (R02236, EC 1.5.1.3). Catalysed by dihydrofolate reductase: BOQ54_12505.
- Tetrahydrobiopterin => 4a-Hydroxytetrahydrobiopterin. L-Phenylalanine + Tetrahydrobiopterin + Oxygen <=> L-Tyrosine + 4a-Hydroxytetrahydrobiopterin (R07211, EC 1.14.16.1). Catalysed by phenylalanine-4-hydroxylase: BOQ54_07985.
- 4a-Hydroxytetrahydrobiopterin => Dihydrobiopterin. 4a-Hydroxytetrahydrobiopterin <=> Dihydrobiopterin + H2O (R04734, EC 4.2.1.96). Catalysed by 4a-hydroxytetrahydrobiopterin dehydratase: BOQ54_02040.
- 7,8-Dihydrobiopterin => Tetrahydrobiopterin. Tetrahydrobiopterin + NADP+ <=> 7,8-Dihydrobiopterin + NADPH + H+ (R11765, EC 1.5.1.3). Catalysed by dihydrofolate reductase: BOQ54_12505.
- Molybdoenzyme molybdenum cofactor => Guanylyl molybdenum cofactor. Molybdoenzyme molybdenum cofactor + GTP <=> Guanylyl molybdenum cofactor + Diphosphate (R11581, EC 2.7.7.77). Catalysed by molybdenum cofactor guanylyltransferase: BOQ54_07270.
- Molybdoenzyme molybdenum cofactor => Cytidylyl molybdenum cofactor. Molybdoenzyme molybdenum cofactor + CTP <=> Cytidylyl molybdenum cofactor + Diphosphate (R11582, EC 2.7.7.76). Catalysed by molybdenum cofactor cytidylyltransferase: BOQ54_11835, BOQ54_11840.
- Chorismate => 4-Amino-4-deoxychorismate. Chorismate + L-Glutamine <=> 4-Amino-4-deoxychorismate + L-Glutamate (R01716, EC 2.6.1.85). Catalysed by para-aminobenzoate synthetase component II: BOQ54_04170; para-aminobenzoate synthetase component I: BOQ54_04165.
- THF-polyglutamate <=> THF-polyglutamate. ATP + THF-polyglutamate(n) + L-Glutamate <=> ADP + Orthophosphate + THF-polyglutamate(n+1) (R04241, EC 6.3.2.17). Catalysed by dihydrofolate synthase / folylpolyglutamate synthase: BOQ54_01010.

Name of this pathway: Folate biosynthesis - Chelatococcus daeguensis
KEGG pathway cdq00790
Class: Metabolism > Metabolism of cofactors and vitamins

Modules complete in this genome:
- Molybdenum cofactor biosynthesis, GTP => molybdenum cofactor (M00880)
